Listeria monocytogenes J1817

Carbohydrate-active enzymes of this genome, by CAZy family (locus or protein name [GenBank protein]).
Taxonomy ID: 1639
Lineage: cellular organisms; Bacteria; Bacillati; Bacillota; Bacilli; Caryophanales; Listeriaceae; Listeria
Glycoside Hydrolases (GH) in 50 proteins; GlycosylTransferases (GT) in 18 proteins; Carbohydrate Esterases (CE) in 3 proteins; Auxiliary Activitys (AA) in 1 proteins; Carbohydrate-Binding Modules (CBM) in 10 proteins

GH1 (10): M644_14190 [AGR21307.1]; M644_01110 [AGR19091.1]; M644_14750 [AGR21384.1]; M644_01640 [AGR19181.1]; M644_14540 [AGR21349.1]; M644_01690 [AGR19191.1]; M644_13105 [AGR21148.1]; M644_14440 [AGR21341.1]; M644_14690 [AGR21377.1]; M644_11400 [AGR20841.1]
GH3 (2): M644_01585 [AGR19174.1]; M644_07185 [AGR20109.1]
GH4 (2): M644_13295 [AGR21185.1]; M644_13365 [AGR21199.1]
GH13 (7): M644_00235 [AGR18971.1]; M644_01310 [AGR19122.1]; M644_14775 [AGR21828.1]; M644_14780 [AGR21388.1]; M644_09680 [AGR20560.1]; M644_11710 [AGR20895.1]; M644_01830 [AGR19216.1]
GH18 (1): M644_06400 [AGR19961.1]
GH18+CBM5 (1): M644_00585 [AGR19028.1]
GH23 (1): M644_12385 [AGR21012.1]
GH31 (2): M644_00240 [AGR18972.1]; M644_00245 [AGR18973.1]
GH31+CBM35 (1): M644_03395 [AGR19489.1]
GH31+CBM35+CBM35+CBM61 (1): M644_03405 [AGR19491.1]
GH38 (5): M644_05765 [AGR19841.1]; M644_13860 [AGR21259.1]; M644_05760 [AGR19840.1]; M644_13980 [AGR21281.1]; M644_01835 [AGR21489.1]
GH65 (2): M644_05170 [AGR19744.1]; M644_01345 [AGR19129.1]
GH73 (5): M644_04730 [AGR19666.1]; M644_02620 [AGR19350.1]; M644_10615 [AGR20696.1]; M644_09910 [AGR20598.1]; M644_09915 [AGR20599.1]
GH73+CBM50+CBM50+CBM50+CBM50 (1): M644_02060 (MurA) [AGR19257.1]
GH76 (1): M644_12185 [AGR21723.1]
GH94 (1): M644_07190 [AGR20110.1]
GH125 (2): M644_05770 [AGR19842.1]; M644_12205 [AGR20981.1]
GH126 (1): M644_06245 [AGR19932.1]
GH130 (1): M644_11700 [AGR20893.1]
GH140 (1): M644_10800 [AGR21698.1]
GH170 (1): M644_07225 [AGR20116.1]
GT2 (6): M644_13330 [AGR21192.1]; M644_12530 [AGR21041.1]; M644_01735 [AGR21487.1]; M644_10600 [AGR21694.1]; M644_10590 [AGR21692.1]; M644_10565 [AGR21690.1]
GT4 (2): M644_02845 [AGR19384.1]; M644_02850 [AGR19385.1]
GT26 (1): M644_03015 [AGR19417.1]
GT28 (1): M644_05615 [AGR19823.1]
GT51 (2): M644_04600 [AGR19641.1]; M644_06350 [AGR19953.1]
GT108 (1): M644_11705 [AGR20894.1]
GT119 (5): M644_10640 [AGR20701.1]; M644_02085 [AGR19260.1]; M644_03495 [AGR19507.1]; M644_03490 [AGR19506.1]; M644_02090 [AGR19261.1]
CE4 (1): M644_13915 [AGR21269.1]
CE9 (2): M644_05245 [AGR19754.1]; M644_11210 [AGR20806.1]
AA10+CBM5+CBM5 (1): M644_03285 [AGR19468.1]
CBM34+GH13 (1): M644_05145 [AGR19739.1]
CBM50 (1): M644_11615 [AGR20878.1]
CBM50+CBM50 (2): M644_03010 [AGR19416.1]; M644_13065 [AGR21140.1]